Cysteine and methionine metabolism - Methylomonas denitrificans
KEGG pathway mdn00270
Organism: Methylomonas denitrificans (Prokaryotes > Bacteria > other Gammaproteobacteria > Methylomonas)
Genes are placed on KEGG's reference pathway by orthology. The organism may not use every step.
Class: Metabolism > Amino acid metabolism

Cysteine and methionine are sulfur-containing amino acids. Cysteine is synthesized from serine through different pathways in different organism groups. In bacteria and plants, cysteine is converted from serine (via acetylserine) by transfer of hydrogen sulfide. In animals, methionine-derived homocysteine is used as sulfur source and its condensation product with serine (cystathionine) is converted to cysteine. Cysteine is metabolized to pyruvate in multiple routes. Methionine is an essential amino acid, which animals cannot synthesize. In bacteria and plants, methionine is synthesized from aspartate. S-Adenosylmethionine (SAM), synthesized from methionine and ATP, is a methyl group donor in many important transfer reactions including DNA methylation for regulation of gene expression. SAM may also be used to regenerate methionine in the methionine salvage pathway.

Cysteine biosynthesis, serine => cysteine (module M00021, complete in this genome):
(1) L-Serine <=> O-Acetyl-L-serine. L-Serine + Acetyl-CoA <=> O-Acetyl-L-serine + CoA (R00586, EC 2.3.1.30). Catalysed by serine O-acetyltransferase: JT25_003470, JT25_013610, JT25_022745.
(2) O-Acetyl-L-serine + Hydrogen sulfide => L-Cysteine. O-Acetyl-L-serine + Hydrogen sulfide <=> L-Cysteine + Acetate (R00897, EC 2.5.1.47). Catalysed by cysteine synthase: JT25_016705, JT25_019510, JT25_022740, JT25_023490.

Methionine salvage pathway (module M00034, partly present):
(1) L-Methionine => S-Adenosyl-L-methionine. Orthophosphate + Diphosphate + S-Adenosyl-L-methionine <=> ATP + L-Methionine + H2O (R00177, EC 2.5.1.6). Catalysed by S-adenosylmethionine synthetase: JT25_013015.
(2) S-Adenosyl-L-methionine => S-Adenosylmethioninamine. S-Adenosyl-L-methionine + H+ <=> S-Adenosylmethioninamine + CO2 (R00178, EC 4.1.1.50). Catalysed by S-adenosylmethionine decarboxylase: JT25_008845.
(3) S-Adenosylmethioninamine => 5'-Methylthioadenosine. S-Adenosylmethioninamine + Putrescine <=> 5'-Methylthioadenosine + Spermidine (R01920, EC 2.5.1.16). Catalysed by spermidine synthase: JT25_009740, JT25_019790.
(4) 5'-Methylthioadenosine => 5-Methylthio-D-ribose. 5'-Methylthioadenosine + H2O <=> Adenine + 5-Methylthio-D-ribose (R01401, EC 3.2.2.9). Catalysed by adenosylhomocysteine nucleosidase: JT25_015460.
(5) 5-Methylthio-D-ribose => S-Methyl-5-thio-D-ribose 1-phosphate. Reaction R04143. No gene is listed for this step.
Alternative to steps 4-5: 5'-Methylthioadenosine => S-Methyl-5-thio-D-ribose 1-phosphate. 5'-Methylthioadenosine + Orthophosphate <=> Adenine + S-Methyl-5-thio-D-ribose 1-phosphate (R01402, EC 2.4.2.28). Catalysed by purine-nucleoside/S-methyl-5'-thioadenosine phosphorylase / adenosine deaminase: JT25_009270.
(6) S-Methyl-5-thio-D-ribose 1-phosphate <=> S-Methyl-5-thio-D-ribulose 1-phosphate (R04420, EC 5.3.1.23). Catalysed by methylthioribose-1-phosphate isomerase: JT25_001440.
(7) S-Methyl-5-thio-D-ribulose 1-phosphate => 2,3-Diketo-5-methylthiopentyl-1-phosphate. S-Methyl-5-thio-D-ribulose 1-phosphate <=> 2,3-Diketo-5-methylthiopentyl-1-phosphate + H2O (R07392, EC 4.2.1.109). Catalysed by methylthioribulose-1-phosphate dehydratase: JT25_009835.
(8) 2,3-Diketo-5-methylthiopentyl-1-phosphate => 2-Hydroxy-3-keto-5-methylthiopentenyl-1-phosphate. Reaction R07393. No gene is listed for this step.
(9) 2-Hydroxy-3-keto-5-methylthiopentenyl-1-phosphate => 1,2-Dihydroxy-5-(methylthio)pent-1-en-3-one. Reaction R07394. No gene is listed for this step.
Alternative to steps 8-9: 2,3-Diketo-5-methylthiopentyl-1-phosphate => 1,2-Dihydroxy-5-(methylthio)pent-1-en-3-one. 2,3-Diketo-5-methylthiopentyl-1-phosphate + H2O <=> 1,2-Dihydroxy-5-(methylthio)pent-1-en-3-one + Orthophosphate (R07395, EC 3.1.3.77). Catalysed by enolase-phosphatase E1: JT25_009845.
(10) 1,2-Dihydroxy-5-(methylthio)pent-1-en-3-one => 4-Methylthio-2-oxobutanoic acid. 1,2-Dihydroxy-5-(methylthio)pent-1-en-3-one + Oxygen <=> 4-Methylthio-2-oxobutanoic acid + Formate (R07364, EC 1.13.11.54). Catalysed by 1,2-dihydroxy-3-keto-5-methylthiopentene dioxygenase: JT25_009840.
(11) 4-Methylthio-2-oxobutanoic acid => L-Methionine. Reaction R07396 or R12507. No gene is listed for this step.

Methionine biosynthesis, aspartate => homoserine => methionine (module M00017, partly present):
(1) L-Aspartate => 4-Phospho-L-aspartate. ATP + L-Aspartate <=> ADP + 4-Phospho-L-aspartate (R00480, EC 2.7.2.4). Catalysed by aspartate kinase: JT25_003950.
(2) 4-Phospho-L-aspartate => L-Aspartate 4-semialdehyde. L-Aspartate 4-semialdehyde + Orthophosphate + NADP+ <=> 4-Phospho-L-aspartate + NADPH + H+ (R02291, EC 1.2.1.11). Catalysed by aspartate-semialdehyde dehydrogenase: JT25_014040.
(3) L-Aspartate 4-semialdehyde <=> L-Homoserine. L-Homoserine + NAD+ <=> L-Aspartate 4-semialdehyde + NADH + H+ (R01773, EC 1.1.1.3). Catalysed by homoserine dehydrogenase: JT25_021130. Alternatively: L-Homoserine + NADP+ <=> L-Aspartate 4-semialdehyde + NADPH + H+ (R01775, EC 1.1.1.3). Catalysed by homoserine dehydrogenase: JT25_021130.
(4) L-Homoserine <=> O-Succinyl-L-homoserine. Succinyl-CoA + L-Homoserine <=> CoA + O-Succinyl-L-homoserine (R01777, EC 2.3.1.46). Catalysed by homoserine O-succinyltransferase/O-acetyltransferase: JT25_005855.
(5) O-Succinyl-L-homoserine => L-Cystathionine. Reaction R03260. No gene is listed for this step.
(6) From the product of step 3: L-Homoserine => O-Phospho-L-homoserine. Reaction R01771. No gene is listed for this step.
(7) O-Phospho-L-homoserine => L-Cystathionine. Reaction R13363. No gene is listed for this step.
(8) L-Cystathionine => L-Homocysteine. Reaction R01286. No gene is listed for this step.
(9) L-Homocysteine => L-Methionine. 5-Methyltetrahydrofolate + L-Homocysteine <=> Tetrahydrofolate + L-Methionine (R00946, EC 2.1.1.13). Catalysed by 5-methyltetrahydrofolate--homocysteine methyltransferase: JT25_010155.

Methionine degradation (module M00035, partly present):
(1) L-Methionine => S-Adenosyl-L-methionine. Reaction R00177 (JT25_013015), as in step 1 of module M00034.
(2) S-Adenosyl-L-methionine => S-Adenosyl-L-homocysteine. S-Adenosyl-L-methionine + DNA cytosine <=> S-Adenosyl-L-homocysteine + 5-Methylcytosine in DNA (R04858, EC 2.1.1.37). Catalysed by DNA (cytosine-5)-methyltransferase 1: JT25_010565.
(3) S-Adenosyl-L-homocysteine => L-Homocysteine. S-Adenosyl-L-homocysteine + H2O <=> Adenosine + L-Homocysteine (R00192, EC 3.13.2.1). Catalysed by adenosylhomocysteinase: JT25_013020.
(4) L-Serine + L-Homocysteine => L-Cystathionine. Reaction R01290. No gene is listed for this step.

Further reactions:
5'-Methylthioadenosine => 5'-S-Methyl-5'-thioinosine. 5'-Methylthioadenosine + H2O <=> 5'-S-Methyl-5'-thioinosine + Ammonia (R09660, EC 3.5.4.31). Catalysed by 5-methylthioadenosine/S-adenosylhomocysteine deaminase: JT25_001425.
5'-S-Methyl-5'-thioinosine => S-Methyl-5-thio-D-ribose 1-phosphate. 5'-S-Methyl-5'-thioinosine + Orthophosphate <=> Hypoxanthine + S-Methyl-5-thio-D-ribose 1-phosphate (R09668, EC 2.4.2.44). Catalysed by 5'-methylthioinosine phosphorylase: JT25_019590.
1,2-Dihydroxy-5-(methylthio)pent-1-en-3-one => 3-(Methylthio)propanoate. 1,2-Dihydroxy-5-(methylthio)pent-1-en-3-one + Oxygen <=> 3-(Methylthio)propanoate + Formate + CO (R07363, EC 1.13.11.53). Catalysed by 1,2-dihydroxy-3-keto-5-methylthiopentene dioxygenase: JT25_009840.
S-Inosyl-L-homocysteine => S-Adenosyl-L-homocysteine. S-Adenosyl-L-homocysteine + H2O <=> S-Inosyl-L-homocysteine + Ammonia (R00193, EC 3.5.4.28). Catalysed by 5-methylthioadenosine/S-adenosylhomocysteine deaminase: JT25_001425.
L-Homoserine => O-Acetyl-L-homoserine. Acetyl-CoA + L-Homoserine <=> CoA + O-Acetyl-L-homoserine (R01776, EC 2.3.1.31). Catalysed by homoserine O-succinyltransferase/O-acetyltransferase: JT25_005855.
2-Oxobutanoate <=> (S)-2-Aminobutanoate. (S)-2-Aminobutanoate + 2-Oxoglutarate <=> 2-Oxobutanoate + L-Glutamate (R10991, EC 2.6.1.42). Catalysed by branched-chain amino acid aminotransferase: JT25_006185.
(S)-2-Aminobutanoate => gamma-L-Glutamyl-L-2-aminobutyrate. ATP + L-Glutamate + (S)-2-Aminobutanoate <=> ADP + Orthophosphate + gamma-L-Glutamyl-L-2-aminobutyrate (R10993, EC 6.3.2.2). Catalysed by glutamate---cysteine ligase: JT25_015555.
O-Succinyl-L-homoserine => L-Homocysteine. O-Succinyl-L-homoserine + Hydrogen sulfide <=> L-Homocysteine + Succinate (R01288, EC 2.5.1.-). Catalysed by O-succinylhomoserine sulfhydrylase: JT25_020745.
3-Sulfino-L-alanine => 3-Sulfinylpyruvate. 3-Sulfino-L-alanine + 2-Oxoglutarate <=> 3-Sulfinylpyruvate + L-Glutamate (R02619, EC 2.6.1.1). Catalysed by aspartate aminotransferase: JT25_022170.
Mercaptopyruvate => Pyruvate. Mercaptopyruvate + Thioredoxin <=> Hydrogen sulfide + Pyruvate + Thioredoxin disulfide (R03105, EC 2.8.1.2). Catalysed by thiosulfate/3-mercaptopyruvate sulfurtransferase: JT25_017110.
L-Cysteine <=> Mercaptopyruvate. L-Cysteine + 2-Oxoglutarate <=> Mercaptopyruvate + Glutamate (R00896, EC 2.6.1.1). Catalysed by aspartate aminotransferase: JT25_022170.
L-Cysteate <=> 3-Sulfopyruvate. L-Cysteate + 2-Oxoglutarate <=> 3-Sulfopyruvate + L-Glutamate (R02433, EC 2.6.1.1). Catalysed by aspartate aminotransferase: JT25_022170.
L-Serine => Dehydroalanine. L-Serine <=> Dehydroalanine + H2O (R00590, EC 4.3.1.17). Catalysed by L-serine dehydratase: JT25_002025.
O-Phospho-L-serine <=> 3-Phosphonooxypyruvate. O-Phospho-L-serine + 2-Oxoglutarate <=> 3-Phosphonooxypyruvate + L-Glutamate (R04173, EC 2.6.1.52). Catalysed by phosphoserine aminotransferase: JT25_021210.
3-Phosphonooxypyruvate <=> 3-Phospho-D-glycerate. 3-Phospho-D-glycerate + NAD+ <=> 3-Phosphonooxypyruvate + NADH + H+ (R01513, EC 1.1.1.95). Catalysed by D-3-phosphoglycerate dehydrogenase / 2-oxoglutarate reductase: JT25_014185.
O-Phospho-L-serine => L-Cysteine. O-Phospho-L-serine + Hydrogen sulfide <=> L-Cysteine + Orthophosphate (R07274, EC 2.5.1.47). Catalysed by cysteine synthase: JT25_016705, JT25_019510, JT25_022740, JT25_023490.
O-Acetyl-L-serine => S-Sulfo-L-cysteine. O-Acetyl-L-serine + Thiosulfate <=> S-Sulfo-L-cysteine + Acetate (R03132, EC 2.5.1.144). Catalysed by S-sulfo-L-cysteine synthase (O-acetyl-L-serine-dependent): JT25_022200.
(2R)-3-Sulfolactate <=> 3-Sulfopyruvate. (2R)-3-Sulfolactate + NAD+ <=> 3-Sulfopyruvate + NADH + H+ (R07136, EC 1.1.1.37). Catalysed by malate dehydrogenase: JT25_018055.

Compounds on the reference map, across all species:
S-Adenosyl-L-methionine; S-Adenosyl-L-homocysteine; Pyruvate; L-Alanine; L-Aspartate; Glutathione; Sulfate; L-Serine; L-Methionine; Sulfite; L-Cysteine; 2-Oxobutanoate; L-Homocysteine; 5'-Methylthioadenosine; 3-Phospho-D-glycerate; L-Homoserine; Hydrogen sulfide; Methanethiol; L-Aspartate 4-semialdehyde; L-Cystine; L-Cysteate; 3-Sulfino-L-alanine; D-Cysteine; Mercaptopyruvate; O-Acetyl-L-serine; O-Phospho-L-serine; O-Acetyl-L-homoserine; O-Succinyl-L-homoserine; S-Adenosylmethioninamine; 4-Methylthio-2-oxobutanoic acid; 1-Aminocyclopropane-1-carboxylate; L-Homocystine; Thiocysteine; Dehydroalanine; L-Cystathionine; (S)-2-Aminobutanoate; L-Methionine S-oxide; 4-Phospho-L-aspartate; 5-Methylthio-D-ribose; N-Formylmethionine; 3-Phosphonooxypyruvate; S-Inosyl-L-homocysteine; S-Ribosyl-L-homocysteine; S-Methyl-5-thio-D-ribose 1-phosphate; S-Methyl-5-thio-D-ribulose 1-phosphate; Nicotianamine; Aminoacyl-L-methionine; S-Glutathionyl-L-cysteine; 3-Sulfinylpyruvate; 3-Sulfopyruvate; 3-Mercaptolactate; S-Sulfo-L-cysteine; Ethylene; 3-(Methylthio)propanoate; Sulfur dioxide; 1-Deoxy-D-xylulose 5-phosphate; HSO3-; (S)-3-Sulfolactate; (2R)-3-Sulfolactate; 1,2-Dihydroxy-5-(methylthio)pent-1-en-3-one; 2,3-Diketo-5-methylthiopentyl-1-phosphate; 2-Hydroxy-3-keto-5-methylthiopentenyl-1-phosphate; N-Acyl-L-homoserine lactone; 5'-S-Methyl-5'-thioinosine; gamma-L-Glutamyl-L-2-aminobutyrate; Ophthalmate; S-Methyl-1-thio-D-xylulose 5-phosphate

Modules complete in this genome:
Cysteine biosynthesis, serine => cysteine (M00021)

Related pathways:
Glycolysis / Gluconeogenesis; Alanine, aspartate and glutamate metabolism; Glycine, serine and threonine metabolism; Valine, leucine and isoleucine biosynthesis; Taurine and hypotaurine metabolism; Glutathione metabolism; Pyruvate metabolism; Propanoate metabolism; Pantothenate and CoA biosynthesis; Terpenoid backbone biosynthesis; Sulfur metabolism
